L-methionine biosynthesis via salvage pathway in Nelumbo nucifera

Class: Amino-acid biosynthesis. Proteins placed by automatic annotation (unreviewed entries).

Sub-pathway: L-methionine from S-methyl-5-thio-alpha-D-ribose 1-phosphate
Step 1 of 6: S-methyl-5-thioribose-1-phosphate isomerase (EC 5.3.1.23). Genes: LOC104600518 (A0A1U8A5S0)
  5-(methylsulfanyl)-alpha-D-ribose 1-phosphate = 5-(methylsulfanyl)-D-ribulose 1-phosphate [RHEA:19989]
Step 2 of 6: methylthioribulose 1-phosphate dehydratase (EC 4.2.1.109). Genes: HUJ06_003350 (A0A822ZKT6)
  5-(methylsulfanyl)-D-ribulose 1-phosphate = 5-methylsulfanyl-2,3-dioxopentyl phosphate + H2O [RHEA:15549]
Step 3 of 6: acireductone synthase (EC 3.1.3.77); methylthioribulose 1-phosphate dehydratase (EC 4.2.1.109). Genes: LOC104588511 (A0A1U7YYV3)
  5-methylsulfanyl-2,3-dioxopentyl phosphate + H2O = 1,2-dihydroxy-5-(methylsulfanyl)pent-1-en-3-one + phosphate [RHEA:21700]
  5-(methylsulfanyl)-D-ribulose 1-phosphate = 5-methylsulfanyl-2,3-dioxopentyl phosphate + H2O [RHEA:15549]
Step 5 of 6: acireductone dioxygenase (Ni(2+)-requiring) (EC 1.13.11.53); acireductone dioxygenase (Fe(2+)-requiring) (EC 1.13.11.54). Genes: LOC104596617 (A0A1U7ZVJ2), HUJ06_021111 (A0A822XQA5)
  1,2-dihydroxy-5-(methylsulfanyl)pent-1-en-3-one + O2 = 3-(methylsulfanyl)propanoate + CO + formate + 2 H(+) [RHEA:14161]
  1,2-dihydroxy-5-(methylsulfanyl)pent-1-en-3-one + O2 = 4-methylsulfanyl-2-oxobutanoate + formate + 2 H(+) [RHEA:24504]
Step 5 of 6: acireductone dioxygenase (Fe(2+)-requiring) (EC 1.13.11.54); acireductone dioxygenase (Ni(2+)-requiring) (EC 1.13.11.53). Genes: LOC104596618 (A0A1U7ZPV1)
  1,2-dihydroxy-5-(methylsulfanyl)pent-1-en-3-one + O2 = 4-methylsulfanyl-2-oxobutanoate + formate + 2 H(+) [RHEA:24504]
  1,2-dihydroxy-5-(methylsulfanyl)pent-1-en-3-one + O2 = 3-(methylsulfanyl)propanoate + CO + formate + 2 H(+) [RHEA:14161]
